Organism: Vibrio alginolyticus NBRC 15630 = ATCC 17749. Proteins placed by automatic annotation (unreviewed entries).

Sub-pathway: protein N(6)-(lipoyl)lysine from octanoyl-[acyl-carrier-protein]
Step 1 of 2: lipoyl(octanoyl) transferase (EC 2.3.1.181). Genes: lipB (N646_2871, A0A2I3CFU5)
  octanoyl-[ACP] + L-lysyl-[protein] = N(6)-octanoyl-L-lysyl-[protein] + holo-[ACP] + H(+) [RHEA:17665]
Step 2 of 2: lipoyl synthase (EC 2.8.1.8). Genes: lipA (N646_2870, A0A2I3CG60)
  [[Fe-S] cluster scaffold protein carrying a second [4Fe-4S](2+) cluster] + N(6)-octanoyl-L-lysyl-[protein] + 2 oxidized [2Fe-2S]-[ferredoxin] + 2 S-adenosyl-L-methionine + 4 H(+) = [[Fe-S] cluster scaffold protein] + N(6)-[(R)-dihydrolipoyl]-L-lysyl-[protein] + 4 Fe(3+) + 2 hydrogen sulfide + 2 5'-deoxyadenosine + 2 L-methionine + 2 reduced [2Fe-2S]-[ferredoxin] [RHEA:16585]

Pathway: protein lipoylation via endogenous pathway (protein modification) in Vibrio alginolyticus NBRC 15630 = ATCC 17749.
